Trehalose biosynthesis in Nitrospira lenta

Class: Glycan biosynthesis. Proteins placed by automatic annotation (unreviewed entries).

Other members. Genes: NITLEN_30176 (A0A330L5Y7)
